Glycine and Serine Metabolism in Rheinheimera baltica DSM 14885
Subsystem of EMBL GEMs Rheinheimera baltica DSM 14885, a genome-scale metabolic model of Rheinheimera baltica DSM 14885. It holds 9 reactions and 12 genes.
The model file names no subsystems; reactions are grouped by the subsystem or pathway that their identifiers have in BiGG, VMH, KEGG or MetaCyc, so a group may be only a fragment of its pathway.

1. D-serine dehydrogenase (DSERDHr)
   NADP+ + D-Serine <=> 2-Aminomalonate semialdehyde + H+ + NADPH  (cytosol)
   Genes: WP_027670942.1

2. L-serine dehydrogenase (LSERDHr), EC 1.1.1.276
   NADP+ + L-Serine <=> 2-Aminomalonate semialdehyde + H+ + NADPH  (cytosol)
   Genes: WP_027670942.1 or WP_051219976.1

3. Phosphoglycerate dehydrogenase (PGCD), EC 1.1.1.95
   3-Phospho-D-glycerate + NAD+ => 3-Phosphohydroxypyruvate + H+ + NADH  (cytosol)
   Genes: WP_027672377.1

4. Phosphoserine transaminase (PSERT), EC 2.6.1.52
   3-Phosphohydroxypyruvate + L-Glutamate => 2-Oxoglutarate + O-Phospho-L-serine  (cytosol)
   Genes: WP_027672175.1

5. Phosphoserine phosphatase (L-serine) (PSP_L), EC 3.1.3.3
   H2O + O-Phospho-L-serine => Phosphate + L-Serine  (cytosol)
   Genes: WP_027669349.1 or WP_027671145.1 or WP_084153618.1

6. Glycine hydroxymethyltransferase, reversible (GHMT2r), EC 2.1.2.1
   L-Serine + 5,6,7,8-Tetrahydrofolate <=> Glycine + H2O + 5,10-Methylenetetrahydrofolate  (cytosol)
   Genes: WP_027669657.1

7. Glycine C-acetyltransferase (GLYAT), EC 2.3.1.37
   Acetyl-CoA + Glycine <=> L-2-Amino-3-oxobutanoate + CoA  (cytosol)
   Genes: WP_027671465.1

8. L-serine deaminase (SERD_L), EC 4.3.1.19
   L-Serine => Ammonium + Pyruvate  (cytosol)
   Genes: WP_027669424.1 or WP_037055221.1

9. L-threonine dehydrogenase (THRD), EC 1.1.1.103
   NAD+ + L-Threonine => L-2-Amino-3-oxobutanoate + H+ + NADH  (cytosol)
   Genes: WP_027671466.1